Thiamine diphosphate biosynthesis in Sphingobium xenophagum

Class: Cofactor biosynthesis. Proteins placed by automatic annotation (unreviewed entries).

Sub-pathway: thiamine phosphate from 4-amino-2-methyl-5-diphosphomethylpyrimidine and 4-methyl-5-(2-phosphoethyl)-thiazole
Step 1 of 1: thiamine phosphate synthase (EC 2.5.1.3). Genes: thiE (MBESOW_P2495, A0A401J3T2)
  2-[(2R,5Z)-2-carboxy-4-methylthiazol-5(2H)-ylidene]ethyl phosphate + 4-amino-2-methyl-5-(diphosphooxymethyl)pyrimidine + 2 H(+) = thiamine phosphate + CO2 + diphosphate [RHEA:47844]
  4-methyl-5-(2-phosphooxyethyl)-thiazole + 4-amino-2-methyl-5-(diphosphooxymethyl)pyrimidine + H(+) = thiamine phosphate + diphosphate [RHEA:22328]
  2-(2-carboxy-4-methylthiazol-5-yl)ethyl phosphate + 4-amino-2-methyl-5-(diphosphooxymethyl)pyrimidine + 2 H(+) = thiamine phosphate + CO2 + diphosphate [RHEA:47848]

Sub-pathway: thiamine diphosphate from thiamine phosphate
Step 1 of 1: thiamine-phosphate kinase (EC 2.7.4.16). Genes: thiL (MBESOW_P3261, A0A401J5Z1)
  thiamine phosphate + ATP = thiamine diphosphate + ADP [RHEA:15913]

Not placed at a step:
Member: phosphomethylpyrimidine synthase (EC 4.1.99.17). Genes: thiC (MBESOW_P3303, A0A401J5V8)
  5-amino-1-(5-phospho-beta-D-ribosyl)imidazole + S-adenosyl-L-methionine = 4-amino-2-methyl-5-(phosphooxymethyl)pyrimidine + CO + 5'-deoxyadenosine + formate + L-methionine + 3 H(+) [RHEA:24840]
Member: thiazole synthase (EC 2.8.1.10). Genes: thiG (MBESOW_P0733, A0A401IYP4)
  [ThiS sulfur-carrier protein]-C-terminal-Gly-aminoethanethioate + 2-iminoacetate + 1-deoxy-D-xylulose 5-phosphate = [ThiS sulfur-carrier protein]-C-terminal Gly-Gly + 2-[(2R,5Z)-2-carboxy-4-methylthiazol-5(2H)-ylidene]ethyl phosphate + 2 H2O + H(+) [RHEA:26297]
Member: aminopyrimidine aminohydrolase (EC 3.5.99.2). Genes: MBESOW_P2979 (A0A249MZ03)
  4-amino-5-aminomethyl-2-methylpyrimidine + H2O = 4-amino-5-hydroxymethyl-2-methylpyrimidine + NH4(+) [RHEA:31799]
  thiamine + H2O = 5-(2-hydroxyethyl)-4-methylthiazole + 4-amino-5-hydroxymethyl-2-methylpyrimidine + H(+) [RHEA:17509]
Other members. Genes: MBESOW_P0979 (A0A249MUF8)
